polyhydroxybutanoate biosynthesis

Organism: Ruegeria pomeroyi DSS-3
Source: RPOM246200Cyc 24.0 (computationally predicted pathway/genome database)

Identifier: PWY1-3
Synonyms: PHB biosynthesis; polyhydroxybutyrate biosynthesis
Pathway class: Storage Compound Biosynthesis
Evidence: computational

Reactions in order:
1. 2 acetyl-CoA <=> acetoacetyl-CoA + coenzyme A (EC 2.3.1.9; ACETYL-COA-ACETYLTRANSFER-RXN)
   enzyme: acetyl-CoA acetyltransferase, encoded by SPO_RS05100, SPO_RS03825, SPO_RS03900, SPO_RS01660, SPO_RS21980, SPO_RS14800, SPO_RS17255, SPO_RS07380
2. acetoacetyl-CoA + NADPH + H+ => (3R)-3-hydroxybutanoyl-CoA + NADP+ (EC 1.1.1.36; RXN-5901)
   enzyme: beta-ketoacyl-ACP reductase, encoded by SPO_RS01655
3. (3R)-3-hydroxybutanoyl-CoA + poly-[(R)-3-hydroxybutanoate] => poly-[(R)-3-hydroxybutanoate] + coenzyme A (EC 2.3.1; RXN1-42)
   enzyme: poly-beta-hydroxybutyrate polymerase, encoded by SPO_RS00560

Genes (10): SPO_RS05100, SPO_RS03825, SPO_RS03900, SPO_RS01660, SPO_RS21980, SPO_RS14800, SPO_RS17255, SPO_RS07380, SPO_RS01655, SPO_RS00560
